Citric Acid Cycle in Francisella philomiragia subsp philomiragia ATCC 25017
Subsystem of EMBL GEMs Francisella philomiragia subsp philomiragia ATCC 25017, a genome-scale metabolic model of Francisella philomiragia subsp philomiragia ATCC 25017. It holds 10 reactions and 11 genes.
The model file names no subsystems; reactions are grouped by the subsystem or pathway that their identifiers have in BiGG, VMH, KEGG or MetaCyc, so a group may be only a fragment of its pathway.

1. Oxoglutarate dehydrogenase (dihydrolipoamide S-succinyltransferase), EC 2.3.1.61
   CoA + S Succinyldihydrolipoamide => Succinyl-CoA + Dihydrolipoamide  (cytosol)
   Genes: WP_012280375.1

2. Succinyl-CoA synthetase (ADP-forming), EC 6.2.1.5
   ATP + CoA + Succinate <=> ADP + Phosphate + Succinyl-CoA  (cytosol)
   Genes: sucC and WP_012279756.1

3. Fumarase, EC 4.2.1.2
   Fumarate + H2O <=> L-Malate  (cytosol)
   Genes: WP_012279970.1 or WP_041268150.1

4. Malate dehydrogenase, EC 1.1.1.37
   L-Malate + NAD+ <=> H+ + NADH + Oxaloacetate  (cytosol)
   Genes: WP_012280922.1

5. Citrate synthase, EC 2.3.3.3
   Acetyl-CoA + H2O + Oxaloacetate => Citrate + CoA + H+  (cytosol)
   Genes: WP_012280370.1

6. Aconitase, EC 4.2.1.3
   Citrate <=> Isocitrate  (cytosol)
   Genes: WP_012280392.1

7. Aconitase (half-reaction B, Isocitrate hydro-lyase), EC 4.2.1.3
   Cis-Aconitate + H2O <=> Isocitrate  (cytosol)
   Genes: WP_012280392.1

8. Isocitrate dehydrogenase (NADP), EC 1.1.1.42
   Isocitrate + NADP+ <=> 2-Oxoglutarate + CO2 + NADPH  (cytosol)
   Genes: WP_012280614.1

9. 2-Oxogluterate dehydrogenase, EC 2.3.1.61
   2-Oxoglutarate + CoA + NAD+ => CO2 + NADH + Succinyl-CoA  (cytosol)
   Genes: WP_012280374.1 and WP_012280375.1 and WP_012280567.1

10. Aconitase (half-reaction A, Citrate hydro-lyase), EC 4.2.1.3
   Citrate <=> Cis-Aconitate + H2O  (cytosol)
   Genes: WP_012280392.1